MapMan bin: Protein translocation > nucleus > nucleocytoplasmic transport > nuclear pore complex (NPC) > nuclear basket
Species: Aegilops tauschii
Database: MapMan bin assignment (PLAZA 5.0)
Identifier: 23.5.1.1.5
Parent bin: Protein translocation > nucleus > nucleocytoplasmic transport > nuclear pore complex (NPC)
Child terms with annotated genes: Protein translocation > nucleus > nucleocytoplasmic transport > nuclear pore complex (NPC) > nuclear basket > nucleoporin (NUP50) (2); Protein translocation > nucleus > nucleocytoplasmic transport > nuclear pore complex (NPC) > nuclear basket > nucleoporin (NUA) (1); Protein translocation > nucleus > nucleocytoplasmic transport > nuclear pore complex (NPC) > nuclear basket > nucleoporin (NUP1/NUP136) (2)

Protein translocation > nucleus > nucleocytoplasmic transport > nuclear pore complex (NPC) > nuclear basket > nucleoporin (NUP50) (2):
AET1Gv20558200 AET7Gv21079400

Protein translocation > nucleus > nucleocytoplasmic transport > nuclear pore complex (NPC) > nuclear basket > nucleoporin (NUA) (1):
AET6Gv20767300

Protein translocation > nucleus > nucleocytoplasmic transport > nuclear pore complex (NPC) > nuclear basket > nucleoporin (NUP1/NUP136) (2):
- AET5Gv20992700
- AET5Gv20312200
